Protein lipoylation via endogenous pathway in Talaromyces marneffei ATCC 18224

Class: Protein modification. Proteins placed by automatic annotation (unreviewed entries).

Sub-pathway: protein N(6)-(lipoyl)lysine from octanoyl-[acyl-carrier-protein]
Step 1 of 2: lipoyl(octanoyl) transferase (EC 2.3.1.181). Genes: PMAA_003350 (B6QTD0)
  octanoyl-[ACP] + L-lysyl-[protein] = N(6)-octanoyl-L-lysyl-[protein] + holo-[ACP] + H(+) [RHEA:17665]
